Organism: Pedobacter frigidisoli. Proteins placed by automatic annotation (unreviewed entries).

Sub-pathway: L-leucine from 3-methyl-2-oxobutanoate
Step 1 of 4: 2-isopropylmalate synthase (EC 2.3.3.13). Genes: leuA (EZ449_10860, A0A4V6N677)
  3-methyl-2-oxobutanoate + acetyl-CoA + H2O = (2S)-2-isopropylmalate + CoA + H(+) [RHEA:21524]
Step 2 of 4: 3-isopropylmalate dehydratase (EC 4.2.1.33). Genes: leuD (EZ449_10875, A0A4R0P0S7), leuC (EZ449_10890, A0A4R0P518)
  (2R,3S)-3-isopropylmalate = (2S)-2-isopropylmalate [RHEA:32287]
Step 3 of 4: 3-isopropylmalate dehydrogenase (EC 1.1.1.85). Genes: leuB (EZ449_10865, A0A4R0P3R6)
  (2R,3S)-3-isopropylmalate + NAD(+) = 4-methyl-2-oxopentanoate + CO2 + NADH [RHEA:32271]
Step 4 of 4: branched-chain-amino-acid transaminase (EC 2.6.1.42). Genes: EZ449_01660 (A0A4R0PAB5)
  L-leucine + 2-oxoglutarate = 4-methyl-2-oxopentanoate + L-glutamate [RHEA:18321]
  L-isoleucine + 2-oxoglutarate = (S)-3-methyl-2-oxopentanoate + L-glutamate [RHEA:24801]
  L-valine + 2-oxoglutarate = 3-methyl-2-oxobutanoate + L-glutamate [RHEA:24813]

Pathway: L-leucine biosynthesis (amino-acid biosynthesis) in Pedobacter frigidisoli.
